Organism: Rattus norvegicus
Category: Protein Pathway
Propagated by homology from PW112896

Summary:
Protein synthesis is an essential life process that builds the important large amino acid macromolecules that function as enzymes, antibodies, and cellular structural components. Although synthesis begins with the transcription of DNA into RNA, this pathway depicts the reactions that occur during translation. Transcribed messenger RNA (mRNA), which contains the genetic code to direct protein synthesis, is transported out of the nucleus and becomes bound to ribosomes in the cytoplasm or endoplasmic reticulum. The amino acids required to assemble polypeptide chains are delivered to the ribosomes using transfer RNA (tRNA). Each tRNA molecule has both a binding site for a specific amino acid and a three-nucleotide sequence called the anticodon that forms three complementary base pairs with an mRNA codon. Charging or loading the appropriate amino acid onto its tRNA is carried out by an aminoacyl-tRNA synthetase (aaRS or ARS), also called tRNA-ligase. This enzyme catalyzes the esterification of an amino acid to one of all its compatible tRNAs to form an aminoacyl-tRNA. Each of the twenty amino acids has a corresponding aa-tRNA made by a specific aminoacyl-tRNA synthetase. Ribosomes match the anticodons of the charged tRNA molecules with successive codons of the mRNA. After a match is found, the ribosome transfers the amino acid from the matching tRNA onto the growing peptide chain via a reaction termed peptide condensation, and the tRNAs, no longer carrying amino acids, are released.

Proteins:
40S ribosomal protein S7 (Rps7, P62083); 40S ribosomal protein S8 (Rps8, P62243); 40S ribosomal protein S6 (Rps6, P62755); 40S ribosomal protein S5 (Rps5, P24050); 40S ribosomal protein S12 (Rps12, P63324); 40S ribosomal protein S11 (Rps11, P62282); 40S ribosomal protein S10 (Rps10, P63326); 40S ribosomal protein S9 (Rps9, P29314); 40S ribosomal protein S2 (Rps2, P27952); 60S ribosomal protein L9 (Rpl9, P17077); 60S ribosomal protein L10a (Rpl10a, P62907); 60S ribosomal protein L8 (Rpl8, P62919); 60S ribosomal protein L7 (Rpl7, P05426); 60S ribosomal protein L12 (Rpl12, P23358); 40S ribosomal protein S4, X isoform (Rps4x, P62703); Arginine--tRNA ligase, cytoplasmic (Rars1, P40329); 60S ribosomal protein L11 (Rpl11, P62914); 40S ribosomal protein S3 (Rps3, P62909); 40S ribosomal protein S3a (Rps3a, P49242); 60S ribosomal protein L10 (Rpl10, Q6PDV7); 60S ribosomal protein L15 (Rpl15, P61314); 60S ribosomal protein L14 (Rpl14, Q63507); 60S ribosomal protein L13a (Rpl13a, P35427); 60S ribosomal protein L13 (Rpl13, P41123); 60S ribosomal protein L19 (Rpl19, P84100); 60S ribosomal protein L17 (Rpl17, P24049); 60S ribosomal protein L18 (Rpl18, P12001); 60S ribosomal protein L18a (Rpl18a, P62718); 60S ribosomal protein L36a (Rpl36a, P83883); 40S ribosomal protein S29 (Rps29, P62275); 60S ribosomal protein L37a (Rpl37a, D4AAZ6); 40S ribosomal protein SA (Rpsa, P38983); 60S ribosomal protein L36 (Rpl36, P39032); 40S ribosomal protein S30 (Fau, P62864); 40S ribosomal protein S28 (Rps28, P62859); 60S ribosomal protein L39 (Rpl39, P62893); 60S ribosomal protein L38 (Rpl38, P63174); Ubiquitin-60S ribosomal protein L40 (Uba52, P62986); 60S ribosomal protein L37 (Rpl37, P61928); Receptor of activated protein C kinase 1 (Rack1, P63245); 60S acidic ribosomal protein P1 (Rplp1, P19944); 60S ribosomal protein L4 (Rpl4, P50878); 60S ribosomal protein L3 (Rpl3, P21531); 60S acidic ribosomal protein P2 (Rplp2, P02401); 60S ribosomal protein L41 (Rpl41, P62948); 60S acidic ribosomal protein P0 (Rplp0, P19945); 60S ribosomal protein L7a (Rpl7a, P62425); 60S ribosomal protein L6 (Rpl6, P21533); 60S ribosomal protein L5 (Rpl5, P09895); 60S ribosomal protein L23 (Rpl23, P62832); 60S ribosomal protein L23a (Rpl23a, P62752); 40S ribosomal protein S15a (Rps15a, P62246); 60S ribosomal protein L21 (Rpl21, P20280); 40S ribosomal protein S13 (Rps13, P62278); 40S ribosomal protein S15 (Rps15, P62845); 60S ribosomal protein L22 (Rpl22, P47198); 40S ribosomal protein S14 (Rps14, P13471); 60S ribosomal protein L27 (Rpl27, P61354); 60S ribosomal protein L27a (Rpl27a, P18445); 40S ribosomal protein S19 (Rps19, P17074); 60S ribosomal protein L24 (Rpl24, P83732); 40S ribosomal protein S16 (Rps16, P62250); 40S ribosomal protein S18 (Rps18, P62271); 60S ribosomal protein L26 (Rpl26, P12749); 40S ribosomal protein S17 (Rps17, P04644); 60S ribosomal protein L30 (Rpl30, P62890); 40S ribosomal protein S24 (Rps24, P62850); 60S ribosomal protein L28 (Rpl28, P17702); 40S ribosomal protein S21 (Rps21, P05765); 40S ribosomal protein S20 (Rps20, P60868); 40S ribosomal protein S23 (Rps23, P62268); 60S ribosomal protein L29 (Rpl29, P25886); 60S ribosomal protein L35 (Rpl35, P17078); 60S ribosomal protein L32 (Rpl32, P62912); 60S ribosomal protein L31 (Rpl31, P62902); 40S ribosomal protein S25 (Rps25, P62853); 60S ribosomal protein L35a (Rpl35a, P04646); 40S ribosomal protein S27 (Rps27, Q71TY3); 60S ribosomal protein L34 (Rpl34, P11250); 40S ribosomal protein S26 (Rps26, P62856)

Metabolites:
Adenosine monophosphate; Adenosine triphosphate; L-Arginine; Pyrophosphate

Reactions and transport:
1. L-Arginine + tRNA(Arg) + Adenosine triphosphate => Adenosine monophosphate + L-Arginyl-tRNA(Arg) + Pyrophosphate; enzyme: Arginine--tRNA ligase, cytoplasmic (Rars1); in Cytoplasm
2. L-Arginyl-tRNA(Arg) + Large 60S Ribosomal Subunit (Rattus norvegicus)_Small 40S Ribosomal Subunit (Rattus norvegicus)_mRNA (Rps18, Rack1, Rps28, Rps15a, Rps23, Rps13, Rps17, Rps15, Rps16, Rps27, Rps4x, Rps26, Rps24, Rps29, Rpsa, Rps14, Rps3, Fau, Rps11, Rps12, Rps5, Rps10, Rps20, Rps9, Rps3a, Rps7, Rps19, Rps25, Rps8, Rps2, Rps6, Rps21, Rpl6, Rpl14, Rplp2, Rpl22, Rpl27a, Rpl7, Rpl28, Rpl37a, Rpl15, Rpl34, Rpl11, Rpl32, Rpl13a, Uba52, Rpl8, Rpl37, Rpl12, Rpl23a, Rpl18, Rpl24, Rpl19, Rpl5, Rpl4, Rpl17, Rpl38, Rpl10, Rpl39, Rpl30, Rpl36a, Rpl9, Rpl27, Rpl18a, Rpl3, Rpl35, Rpl31, Rpl13, Rpl23, Rpl26, Rpl21, Rpl36, Rplp0, Rpl7a, Rpl35a, Rpl41, Rpl10a, Rplp1, Rpl29) => L-Arginyl-tRNA(Arg)_Large 60S Ribosomal Subunit (Rattus norvegicus)_Small 40S Ribosomal Subunit (Rattus norvegicus)_mRNA (Rps18, Rack1, Rps28, Rps15a, Rps23, Rps13, Rps17, Rps15, Rps16, Rps27, Rps4x, Rps26, Rps24, Rps29, Rpsa, Rps14, Rps3, Fau, Rps11, Rps12, Rps5, Rps10, Rps20, Rps9, Rps3a, Rps7, Rps19, Rps25, Rps8, Rps2, Rps6, Rps21, Rpl6, Rpl14, Rplp2, Rpl22, Rpl27a, Rpl7, Rpl28, Rpl37a, Rpl15, Rpl34, Rpl11, Rpl32, Rpl13a, Uba52, Rpl8, Rpl37, Rpl12, Rpl23a, Rpl18, Rpl24, Rpl19, Rpl5, Rpl4, Rpl17, Rpl38, Rpl10, Rpl39, Rpl30, Rpl36a, Rpl9, Rpl27, Rpl18a, Rpl3, Rpl35, Rpl31, Rpl13, Rpl23, Rpl26, Rpl21, Rpl36, Rplp0, Rpl7a, Rpl35a, Rpl41, Rpl10a, Rplp1, Rpl29); in Cytoplasm

Linked pathways:
Arginine and Proline Metabolism (SMP0087178) via L-Arginine

References:
PMID 1520347, PMID 15489334, PMID 6355773, PMID 7575549, PMID 15684048, PMID 22673903, PMID 3624282, PMID 3117543, PMID 8828793, PMID 398910, PMID 2748341, PMID 3624274, PMID 7654221, PMID 1610349, PMID 2227441, PMID 8607874, PMID 8780716, PMID 1599472

Pathway: Protein Synthesis: Arginine (SMP0119463, PW120686)